Organism: Prosthecochloris aestuarii DSM 271. Proteins placed by automatic annotation (unreviewed entries).

Sub-pathway: menaquinol from 1,4-dihydroxy-2-naphthoate
Step 1 of 2: 1,4-dihydroxy-2-naphthoate polyprenyltransferase (EC 2.5.1.74). Genes: menA (Paes_1609, B4S9F7)
  an all-trans-polyprenyl diphosphate + 1,4-dihydroxy-2-naphthoate + H(+) = a 2-demethylmenaquinol + CO2 + diphosphate [RHEA:26478]
Step 2 of 2: demethylmenaquinone methyltransferase (EC 2.1.1.163). Genes: menG (Paes_0429, B4S4Y8)
  a 2-demethylmenaquinol + S-adenosyl-L-methionine = a menaquinol + S-adenosyl-L-homocysteine + H(+) [RHEA:42640]

Not placed at a step:
Member: o-succinylbenzoate synthase (EC 4.2.1.113). Genes: menC (Paes_1881, B4S4J7)
  (1R,6R)-6-hydroxy-2-succinyl-cyclohexa-2,4-diene-1-carboxylate = 2-succinylbenzoate + H2O [RHEA:10196]
Member: isochorismate synthase (EC 5.4.4.2). Genes: menF (Paes_1877, B4S4J3)
  chorismate = isochorismate [RHEA:18985]
Member: 2-succinyl-6-hydroxy-2,4-cyclohexadiene-1-carboxylate synthase (EC 4.2.99.20). Genes: menH (Paes_1879, B4S4J5)
  5-enolpyruvoyl-6-hydroxy-2-succinyl-cyclohex-3-ene-1-carboxylate = (1R,6R)-6-hydroxy-2-succinyl-cyclohexa-2,4-diene-1-carboxylate + pyruvate [RHEA:25597]
Member: 1,4-dihydroxy-2-naphthoyl-CoA synthase (EC 4.1.3.36). Genes: menB (Paes_1880, B4S4J6)
  2-succinylbenzoyl-CoA + H(+) = 1,4-dihydroxy-2-naphthoyl-CoA + H2O [RHEA:26562]

Pathway: menaquinone biosynthesis (quinol/quinone metabolism) in Prosthecochloris aestuarii DSM 271.
